Protein localization

Organism: Plasmodium falciparum
Source: Reactome R-PFA-9609507; GO: intracellular protein localization (GO:0008104)

Inferred computationally, by protein orthology, from the curated human pathway; names of forms and residue numbers follow that pathway's proteins.

References, PMID: 18174896, 28765093, 26172624, 17696772, 28787099, 17998403, 21464226, 25177298, 28301740, 19453276

Contains the pathways:
- Insertion of tail-anchored proteins into the endoplasmic reticulum membrane
- Mitochondrial protein import

Members (sub-pathways included) (17): PF3D7_0210000, PF3D7_0210700, PF3D7_0219400.1, PF3D7_0312200, PF3D7_0530100, PF3D7_0627400, PF3D7_0730900, PF3D7_0821800, PF3D7_1037300, PF3D7_1104100, PF3D7_1208600, PF3D7_1332000, PF3D7_1356200, PF3D7_1368600, PF3D7_1428700, PF3D7_1434700, PF3D7_1439800